Organism: Cladophialophora immunda. Proteins placed by automatic annotation (unreviewed entries).

Member: lycopene beta-cyclase (EC 5.5.1.19); 15-cis-phytoene synthase (EC 2.5.1.32). Genes: PV07_01845 (A0A0D2CYX5)
  all-trans-lycopene = gamma-carotene [RHEA:32219]
  gamma-carotene = all-trans-beta-carotene [RHEA:32239]
  2 (2E,6E,10E)-geranylgeranyl diphosphate = 15-cis-phytoene + 2 diphosphate [RHEA:34475]

Pathway: beta-carotene biosynthesis (carotenoid biosynthesis) in Cladophialophora immunda.
